EMBL GEMs Thermoflexibacter ruber GEY DSM 9560: Anaplerotic Reactions
Organism: Thermoflexibacter ruber GEY DSM 9560
5 reactions and 8 genes.
The model file names no subsystems; reactions are grouped by the subsystem or pathway that their identifiers have in BiGG, VMH, KEGG or MetaCyc, so a group may be only a fragment of its pathway.

1. Malic enzyme (NADP) (ME2), EC 1.1.1.40
   L-Malate + Nicotinamide adenine dinucleotide phosphate → CO2 + Nicotinamide adenine dinucleotide phosphate - reduced + Pyruvate  (cytosol)
   Genes: WP_091538442.1

2. Inorganic diphosphatase (PPA), EC 3.6.1.1
   H2O + Diphosphate → H+ + 2 Phosphate  (cytosol)
   Genes: WP_091539274.1 or WP_091540697.1 or WP_091544882.1 or WP_091545163.1

3. Inorganic triphosphatase (PPA2), EC 3.6.1.25
   H2O + Inorganic triphosphate → H+ + Phosphate + Diphosphate  (cytosol)
   Genes: WP_091539274.1 or WP_091540697.1 or WP_091545163.1

4. Phosphoenolpyruvate carboxylase (PPC), EC 4.1.1.31
   CO2 + H2O + Phosphoenolpyruvate → H+ + Oxaloacetate + Phosphate  (cytosol)
   Genes: WP_091548694.1

5. Phosphoenolpyruvate carboxykinase (PPCK), EC 4.1.1.49
   ATP + Oxaloacetate → ADP + CO2 + Phosphoenolpyruvate  (cytosol)
   Genes: WP_091544287.1 or WP_091546992.1